Organism: Cyclospora cayetanensis. Proteins placed by automatic annotation (unreviewed entries).

Sub-pathway: myo-inositol from D-glucose 6-phosphate
Step 2 of 2: inositol-phosphate phosphatase (EC 3.1.3.25). Genes: LOC34619180 (A0A6P6RXK3)
  a myo-inositol phosphate + H2O = myo-inositol + phosphate [RHEA:24056]

Pathway: myo-inositol biosynthesis (polyol metabolism) in Cyclospora cayetanensis.
